# Pyrimidine metabolism - Pleomorphochaeta caudata JCM 31475
KEGG pathway pcah00240
Organism: Pleomorphochaeta caudata JCM 31475 (Prokaryotes > Bacteria > Spirochaetota > Spirochaetales)
The steps and any description are KEGG's general ones. This genome's genes are matched to them by orthology.
Only part of this genome's gene assignments is listed here.
Class: Metabolism > Nucleotide metabolism

## Reactions
* Uridine => UMP. ATP + Uridine <=> ADP + UMP (R00964, EC 2.7.1.48). Catalysed by uridine kinase: udk (JCM31475_10640).
* Uridine => UMP. UTP + Uridine <=> UDP + UMP (R00967). Catalysed by uridine kinase: udk.
* Uridine => UMP. GTP + Uridine <=> GDP + UMP (R00968, EC 2.7.1.48). Catalysed by uridine kinase: udk.
* Uridine => UMP. ITP + Uridine <=> IDP + UMP (R00970). Catalysed by uridine kinase: udk.
* Uridine <=> Uracil. Uridine + Orthophosphate <=> Uracil + alpha-D-Ribose 1-phosphate (R01876, EC 2.4.2.3). Catalysed by uridine phosphorylase: udp_1 (JCM31475_18240).
* Uridine => UMP. dGTP + Uridine <=> dGDP + UMP (R01880). Catalysed by uridine kinase: udk.
* Uridine => UMP. dTTP + Uridine <=> dTDP + UMP (R02097). Catalysed by uridine kinase: udk.
* Uridine => UMP. dCTP + Uridine <=> dCDP + UMP (R02327). Catalysed by uridine kinase: udk.
* Uridine => UMP. dUTP + Uridine <=> dUDP + UMP (R02332). Catalysed by uridine kinase: udk.
* Deoxyuridine <=> Uracil. Deoxyuridine + Orthophosphate <=> Uracil + 2-Deoxy-D-ribose 1-phosphate (R02484, EC 2.4.2.3). Catalysed by uridine phosphorylase: udp_1.
* Cytidine => CMP. ATP + Cytidine <=> ADP + CMP (R00513, EC 2.7.1.48). Catalysed by uridine kinase: udk.
* Cytidine => CMP. UTP + Cytidine <=> UDP + CMP (R00516). Catalysed by uridine kinase: udk.
* Cytidine => CMP. GTP + Cytidine <=> GDP + CMP (R00517, EC 2.7.1.48). Catalysed by uridine kinase: udk.
* Cytidine => CMP. dATP + Cytidine <=> dADP + CMP (R01548). Catalysed by uridine kinase: udk.
* Cytidine => CMP. dGTP + Cytidine <=> dGDP + CMP (R02091). Catalysed by uridine kinase: udk.
* Cytidine => CMP. dCTP + Cytidine <=> dCDP + CMP (R02371). Catalysed by uridine kinase: udk.
* Cytidine => CMP. dUTP + Cytidine <=> dUDP + CMP (R02372). Catalysed by uridine kinase: udk.
